Porphyrin metabolism - Okeanomitos corallinicola
KEGG pathway ocf00860
Organism: Okeanomitos corallinicola (Prokaryotes > Bacteria > Cyanobacteriota > Okeanomitos)
Projected from a reference pathway through KEGG orthologs, so not all of it need apply to this organism.
Only part of this genome's gene assignments is listed here.
Class: Metabolism > Metabolism of cofactors and vitamins

## Heme biosynthesis, plants and bacteria, glutamate => heme (module M00121, complete in this genome)
Step 1: L-Glutamate => L-Glutamyl-tRNA(Glu). tRNA(Glu) + L-Glutamate + ATP <=> L-Glutamyl-tRNA(Glu) + Diphosphate + AMP (R05578, EC 6.1.1.17). Catalysed by glutamyl-tRNA synthetase: gltX (WJM97_15195).
Step 2: L-Glutamyl-tRNA(Glu) => (S)-4-Amino-5-oxopentanoate. Reaction R04109.
Step 3: (S)-4-Amino-5-oxopentanoate => 5-Aminolevulinate. 5-Aminolevulinate <=> (S)-4-Amino-5-oxopentanoate (R02272, EC 5.4.3.8). Catalysed by glutamate-1-semialdehyde 2,1-aminomutase: hemL (WJM97_10480).
Step 4: 5-Aminolevulinate => Porphobilinogen. 2 5-Aminolevulinate <=> Porphobilinogen + 2 H2O (R00036, EC 4.2.1.24). Catalysed by porphobilinogen synthase: hemB (WJM97_01470), hemB (WJM97_11355).
Step 5: Porphobilinogen => Hydroxymethylbilane. 4 Porphobilinogen + H2O <=> Hydroxymethylbilane + 4 Ammonia (R00084, EC 2.5.1.61). Catalysed by hydroxymethylbilane synthase: hemC (WJM97_04845).
Step 6: Hydroxymethylbilane => Uroporphyrinogen III. Reaction R03165.
Step 7: Uroporphyrinogen III => Coproporphyrinogen III. Uroporphyrinogen III <=> Coproporphyrinogen III + 4 CO2 (R03197, EC 4.1.1.37). Catalysed by uroporphyrinogen decarboxylase: hemE (WJM97_08875).
Step 8: Coproporphyrinogen III => Protoporphyrinogen IX. Coproporphyrinogen III + Oxygen <=> Protoporphyrinogen IX + 2 CO2 + 2 H2O (R03220, EC 1.3.3.3). Catalysed by coproporphyrinogen III oxidase: hemF (WJM97_17680). Alternatively: Coproporphyrinogen III + 2 S-Adenosyl-L-methionine <=> Protoporphyrinogen IX + 2 CO2 + 2 L-Methionine + 2 5'-Deoxyadenosine (R06895, EC 1.3.98.3). Catalysed by oxygen-independent coproporphyrinogen III oxidase: hemN (WJM97_05815).
Step 9: Protoporphyrinogen IX => Protoporphyrin. Protoporphyrinogen IX + 3 Acceptor <=> Protoporphyrin + 3 Reduced acceptor (R12605, EC 1.3.99.-). Catalysed by protoporphyrinogen IX oxidase: hemJ (WJM97_19180).
Step 10: Protoporphyrin => Heme. Reaction R00310.

## Cobalamin biosynthesis, cobyrinate a,c-diamide => cobalamin (module M00122, partly present)
Step 1: Cob(II)yrinate a,c diamide => Adenosyl cobyrinate a,c diamide. Reaction R12184.
Step 2: Adenosyl cobyrinate a,c diamide => Adenosyl cobyrinate hexaamide. Adenosyl cobyrinate a,c diamide + 4 L-Glutamine + 4 ATP + 4 H2O <=> Adenosyl cobyrinate hexaamide + 4 L-Glutamate + 4 Orthophosphate + 4 ADP (R05225, EC 6.3.5.10). Catalysed by adenosylcobyric acid synthase: cobQ (WJM97_09085).
Step 3: Adenosyl cobyrinate hexaamide => Adenosyl cobinamide. ATP + Adenosyl cobyrinate hexaamide + (R)-1-Aminopropan-2-ol <=> ADP + Orthophosphate + Adenosyl cobinamide (R07302, EC 6.3.1.10). Catalysed by adenosylcobinamide-phosphate synthase: cbiB (WJM97_11745).
Step 4: Adenosyl cobinamide => Adenosyl cobinamide phosphate. Adenosyl cobinamide + ATP <=> Adenosyl cobinamide phosphate + ADP (R05221, EC 2.7.1.156). Catalysed by adenosylcobinamide kinase / adenosylcobinamide-phosphate guanylyltransferase: cobU (WJM97_00175). Alternatively: Adenosyl cobinamide + GTP <=> Adenosyl cobinamide phosphate + GDP (R06558, EC 2.7.1.156). Catalysed by adenosylcobinamide kinase / adenosylcobinamide-phosphate guanylyltransferase: cobU.
Alternative to steps 3-4: Adenosyl cobyrinate hexaamide => Adenosyl cobinamide phosphate. Adenosyl cobyrinate hexaamide + D-1-Aminopropan-2-ol O-phosphate + ATP <=> Adenosyl cobinamide phosphate + ADP + Orthophosphate (R06529, EC 6.3.1.10). Catalysed by adenosylcobinamide-phosphate synthase: cbiB.
Step 5: Adenosyl cobinamide phosphate => Adenosine-GDP-cobinamide. Adenosyl cobinamide phosphate + GTP <=> Adenosine-GDP-cobinamide + Diphosphate (R05222, EC 2.7.7.62). Catalysed by adenosylcobinamide kinase / adenosylcobinamide-phosphate guanylyltransferase: cobU.
Step 6: New starting compound: Dimethylbenzimidazole => N1-(5-Phospho-alpha-D-ribosyl)-5,6-dimethylbenzimidazole. Reaction R04148.
Step 7: N1-(5-Phospho-alpha-D-ribosyl)-5,6-dimethylbenzimidazole => alpha-Ribazole. Reaction R04594.
Step 8: Adenosine-GDP-cobinamide + alpha-Ribazole => Cobamide coenzyme. Cobamide coenzyme + GMP <=> Adenosine-GDP-cobinamide + alpha-Ribazole (R05223, EC 2.7.8.26). Catalysed by adenosylcobinamide-GDP ribazoletransferase: cobS (WJM97_12025).

## Further reactions
Uroporphyrinogen III => Precorrin 2. 2 S-Adenosyl-L-methionine + Uroporphyrinogen III <=> 2 S-Adenosyl-L-homocysteine + Precorrin 2 (R03194, EC 2.1.1.107). Catalysed by uroporphyrin-III C-methyltransferase: cobA (WJM97_14310).
Cobalt-factor III => Cobalt-precorrin 4. S-Adenosyl-L-methionine + Cobalt-factor III + Reduced acceptor <=> S-Adenosyl-L-homocysteine + Cobalt-precorrin 4 + Acceptor (R11580, EC 2.1.1.272). Catalysed by cobalt-precorrin 5A hydrolase / cobalt-factor III methyltransferase / precorrin-3B C17-methyltransferase: cobJ (WJM97_02725).
Cobalt-precorrin 4 => Cobalt-precorrin 5A. Cobalt-precorrin 4 + S-Adenosyl-L-methionine <=> Cobalt-precorrin 5A + S-Adenosyl-L-homocysteine (R05810, EC 2.1.1.271). Catalysed by precorrin-4/cobalt-precorrin-4 C11-methyltransferase: cobM (WJM97_20485).
Cobalt-precorrin 5A => Cobalt-precorrin 5B. Cobalt-precorrin 5A + H2O <=> Cobalt-precorrin 5B + Acetaldehyde (R07772, EC 3.7.1.12). Catalysed by cobalt-precorrin 5A hydrolase / cobalt-factor III methyltransferase / precorrin-3B C17-methyltransferase: cobJ.
Cobalt-precorrin 5B => Cobalt-precorrin 6. Cobalt-precorrin 5B + S-Adenosyl-L-methionine <=> Cobalt-precorrin 6 + S-Adenosyl-L-homocysteine (R07773, EC 2.1.1.195). Catalysed by cobalt-precorrin-5B (C1)-methyltransferase: cbiD (WJM97_19490).
Cobalt-dihydro-precorrin 6 => Cobalt-precorrin 7. Cobalt-dihydro-precorrin 6 + S-Adenosyl-L-methionine <=> Cobalt-precorrin 7 + S-Adenosyl-L-homocysteine + CO2 (R07774, EC 2.1.1.196). Catalysed by precorrin-6B C5,15-methyltransferase / cobalt-precorrin-6B C5,C15-methyltransferase: cbiE (WJM97_16830); cobalt-precorrin-6B (C15)-methyltransferase: cbiT (WJM97_13630).
Cobalt-precorrin 7 => Cobalt-precorrin 8. Cobalt-precorrin 7 + S-Adenosyl-L-methionine <=> Cobalt-precorrin 8 + S-Adenosyl-L-homocysteine (R07775, EC 2.1.1.289). Catalysed by precorrin-6B C5,15-methyltransferase / cobalt-precorrin-6B C5,C15-methyltransferase: cbiE.
Precorrin 3B => Precorrin 4. S-Adenosyl-L-methionine + Precorrin 3B <=> S-Adenosyl-L-homocysteine + Precorrin 4 (R05180, EC 2.1.1.131). Catalysed by cobalt-precorrin 5A hydrolase / cobalt-factor III methyltransferase / precorrin-3B C17-methyltransferase: cobJ.
Precorrin 4 => Precorrin 5. S-Adenosyl-L-methionine + Precorrin 4 <=> S-Adenosyl-L-homocysteine + Precorrin 5 (R05181, EC 2.1.1.133). Catalysed by precorrin-4/cobalt-precorrin-4 C11-methyltransferase: cobM.
Precorrin 6Y => Precorrin 8X. 2 S-Adenosyl-L-methionine + Precorrin 6Y <=> 2 S-Adenosyl-L-homocysteine + Precorrin 8X + CO2 (R05149, EC 2.1.1.132). Catalysed by precorrin-6B C5,15-methyltransferase / cobalt-precorrin-6B C5,C15-methyltransferase: cbiE.
Hydrogenobyrinate a,c diamide => Cob(II)yrinate a,c diamide. Hydrogenobyrinate a,c diamide + Cobalt ion + ATP + H2O <=> Cob(II)yrinate a,c diamide + Orthophosphate + ADP + H+ (R05227, EC 6.6.1.2). Catalysed by cobaltochelatase CobN: cobN (WJM97_17925).
Uroporphyrinogen I => Coproporphyrinogen I. Uroporphyrinogen I <=> Coproporphyrinogen I + 4 CO2 (R04972, EC 4.1.1.37). Catalysed by uroporphyrinogen decarboxylase: hemE.
Protoporphyrin => Magnesium protoporphyrin. ATP + Protoporphyrin + Magnesium cation + H2O <=> ADP + Orthophosphate + Magnesium protoporphyrin + 2 H+ (R03877, EC 6.6.1.1). Catalysed by magnesium chelatase subunit H: bchH (WJM97_16950); magnesium chelatase subunit D: bchD (WJM97_13360); magnesium chelatase subunit I: bchI (WJM97_07035).
Magnesium protoporphyrin => Magnesium protoporphyrin monomethyl ester. S-Adenosyl-L-methionine + Magnesium protoporphyrin <=> S-Adenosyl-L-homocysteine + Magnesium protoporphyrin monomethyl ester (R04237, EC 2.1.1.11). Catalysed by magnesium-protoporphyrin O-methyltransferase: bchM (WJM97_20405).
Magnesium protoporphyrin monomethyl ester => 13(1)-Hydroxy-magnesium-protoporphyrin IX 13-monomethyl ester. Magnesium protoporphyrin monomethyl ester + NADPH + H+ + Oxygen <=> 13(1)-Hydroxy-magnesium-protoporphyrin IX 13-monomethyl ester + NADP+ + H2O (R06265, EC 1.14.13.81). Catalysed by magnesium-protoporphyrin IX monomethyl ester (oxidative) cyclase: acsF (WJM97_05805), acsF (WJM97_08810).
13(1)-Hydroxy-magnesium-protoporphyrin IX 13-monomethyl ester => 13(1)-Oxo-magnesium-protoporphyrin IX 13-monomethyl ester. 13(1)-Hydroxy-magnesium-protoporphyrin IX 13-monomethyl ester + NADPH + H+ + Oxygen <=> 13(1)-Oxo-magnesium-protoporphyrin IX 13-monomethyl ester + NADP+ + 2 H2O (R06266, EC 1.14.13.81). Catalysed by magnesium-protoporphyrin IX monomethyl ester (oxidative) cyclase: acsF.
13(1)-Oxo-magnesium-protoporphyrin IX 13-monomethyl ester => Divinylprotochlorophyllide. 13(1)-Oxo-magnesium-protoporphyrin IX 13-monomethyl ester + NADPH + H+ + Oxygen <=> Divinylprotochlorophyllide + NADP+ + 2 H2O (R06267, EC 1.14.13.81). Catalysed by magnesium-protoporphyrin IX monomethyl ester (oxidative) cyclase: acsF.
Chlorophyllide => Chlorophyll a. Chlorophyllide + Phytyl diphosphate <=> Chlorophyll a + Diphosphate (R06284, EC 2.5.1.62). Catalysed by chlorophyll/bacteriochlorophyll a synthase: chlG (WJM97_04245).
Bacteriochlorophyllide b => Geranylgeranyl bacteriochlorophyllide b. Bacteriochlorophyllide b + Geranylgeranyl diphosphate <=> Geranylgeranyl bacteriochlorophyllide b + Diphosphate (R11517, EC 2.5.1.133). Catalysed by chlorophyll/bacteriochlorophyll a synthase: chlG.
Geranylgeranyl bacteriochlorophyllide b => Bacteriochlorophyll b. Geranylgeranyl bacteriochlorophyllide b + 3 NADPH + 3 H+ <=> Bacteriochlorophyll b + 3 NADP+ (R11518, EC 1.3.1.111). Catalysed by geranylgeranyl diphosphate/geranylgeranyl-bacteriochlorophyllide a reductase: chlP (WJM97_12040).
Bacteriochlorophyllide a => Geranylgeranyl bacteriochlorophyllide a. Geranylgeranyl diphosphate + Bacteriochlorophyllide a <=> Geranylgeranyl bacteriochlorophyllide a + Diphosphate (R11514, EC 2.5.1.133). Catalysed by chlorophyll/bacteriochlorophyll a synthase: chlG.
Geranylgeranyl bacteriochlorophyllide a => Bacteriochlorophyll a. Bacteriochlorophyll a + 3 NADP+ <=> Geranylgeranyl bacteriochlorophyllide a + 3 NADPH + 3 H+ (R11226, EC 1.3.1.111). Catalysed by geranylgeranyl diphosphate/geranylgeranyl-bacteriochlorophyllide a reductase: chlP.
Chlorophyllide b => Chlorophyll b. Chlorophyllide b + Phytyl diphosphate <=> Chlorophyll b + Diphosphate (R09067, EC 2.5.1.62). Catalysed by chlorophyll/bacteriochlorophyll a synthase: chlG.
Protochlorophyllide => Chlorophyllide. Chlorophyllide + Oxidized ferredoxin + 2 ADP + 2 Orthophosphate <=> Protochlorophyllide + Reduced ferredoxin + 2 ATP + 2 H2O (R06282, EC 1.3.7.7). Catalysed by light-independent protochlorophyllide reductase subunit L: bchL (WJM97_03540); light-independent protochlorophyllide reductase subunit N: WJM97_03530; light-independent protochlorophyllide reductase subunit B: bchB (WJM97_20905).

## Modules complete in this genome
Heme biosynthesis, plants and bacteria, glutamate => heme (M00121)
